Glycerophospholipid metabolism in Lachancea thermotolerans (part 7 of 8)
Subsystem of ecModel (Yeast-Species-GEMs, ec_Lachancea_thermotolerans_GEM), a genome-scale metabolic model of Lachancea thermotolerans. It holds 906 reactions and 34 genes.

reaction | equation | compartment | EC | gene rule | PMID
CL (1-16:0, 2-16:1, 3-16:1, 4-16:1) phospholipase (1-position), mitochondrial membrane | H2O + cardiolipin (1-16:0, 2-16:1, 3-16:1, 4-16:1) → H+ + palmitate + monolysocardiolipin (2-16:1, 3-16:1, 4-16:1) | mitochondrial membrane | 3.5.1.- | C5DIN7_LACTC | -
MLCL (1-16:0, 2-16:1, 4-16:1):PC (1-16:0, 2-16:1) acyltransferase, mitochondrial membrane (reversible) | cardiolipin (1-16:0, 2-16:1, 3-16:1, 4-16:1) + 1-acylglycerophosphocholine (16:0) → monolysocardiolipin (1-16:0, 2-16:1, 4-16:1) + phosphatidylcholine (1-16:0, 2-16:1) | mitochondrial membrane | 2.3.1.23 | C5DJ90_LACTC | -
MLCL (1-16:0, 2-16:1, 4-16:1):PC (1-16:1, 2-16:1) acyltransferase, mitochondrial membrane | monolysocardiolipin (1-16:0, 2-16:1, 4-16:1) + phosphatidylcholine (1-16:1, 2-16:1) → cardiolipin (1-16:0, 2-16:1, 3-16:1, 4-16:1) + 1-acylglycerophosphocholine (16:1) | mitochondrial membrane | 2.3.1.23 | C5DJ90_LACTC | -
MLCL (1-16:0, 2-16:1, 4-16:1):PC (1-16:1, 2-16:1) acyltransferase, mitochondrial membrane (reversible) | cardiolipin (1-16:0, 2-16:1, 3-16:1, 4-16:1) + 1-acylglycerophosphocholine (16:1) → monolysocardiolipin (1-16:0, 2-16:1, 4-16:1) + phosphatidylcholine (1-16:1, 2-16:1) | mitochondrial membrane | 2.3.1.23 | C5DJ90_LACTC | -
MLCL (1-16:0, 2-16:1, 4-16:1):PC (1-18:0, 2-16:1) acyltransferase, mitochondrial membrane | monolysocardiolipin (1-16:0, 2-16:1, 4-16:1) + phosphatidylcholine (1-18:0, 2-16:1) → cardiolipin (1-16:0, 2-16:1, 3-16:1, 4-16:1) + 1-acylglycerophosphocholine (18:0) | mitochondrial membrane | 2.3.1.23 | C5DJ90_LACTC | -
MLCL (1-16:0, 2-16:1, 4-16:1):PC (1-18:0, 2-16:1) acyltransferase, mitochondrial membrane (reversible) | cardiolipin (1-16:0, 2-16:1, 3-16:1, 4-16:1) + 1-acylglycerophosphocholine (18:0) → monolysocardiolipin (1-16:0, 2-16:1, 4-16:1) + phosphatidylcholine (1-18:0, 2-16:1) | mitochondrial membrane | 2.3.1.23 | C5DJ90_LACTC | -
MLCL (1-16:0, 2-16:1, 4-16:1):PC (1-18:1, 2-16:1) acyltransferase, mitochondrial membrane | monolysocardiolipin (1-16:0, 2-16:1, 4-16:1) + phosphatidylcholine (1-18:1, 2-16:1) → cardiolipin (1-16:0, 2-16:1, 3-16:1, 4-16:1) + 1-acylglycerophosphocholine (18:1) | mitochondrial membrane | 2.3.1.23 | C5DJ90_LACTC | -
MLCL (1-16:0, 2-16:1, 4-16:1):PC (1-18:1, 2-16:1) acyltransferase, mitochondrial membrane (reversible) | cardiolipin (1-16:0, 2-16:1, 3-16:1, 4-16:1) + 1-acylglycerophosphocholine (18:1) → monolysocardiolipin (1-16:0, 2-16:1, 4-16:1) + phosphatidylcholine (1-18:1, 2-16:1) | mitochondrial membrane | 2.3.1.23 | C5DJ90_LACTC | -
MLCL (1-16:0, 2-16:1, 4-16:1):PC (1-16:0, 2-18:1) acyltransferase, mitochondrial membrane | monolysocardiolipin (1-16:0, 2-16:1, 4-16:1) + phosphatidylcholine (1-16:0, 2-18:1) → cardiolipin (1-16:0, 2-16:1, 3-18:1, 4-16:1) + 1-acylglycerophosphocholine (16:0) | mitochondrial membrane | 2.3.1.23 | C5DJ90_LACTC | -
MLCL (1-16:0, 2-16:1, 4-16:1):PC (1-16:1, 2-18:1) acyltransferase, mitochondrial membrane (reversible) | cardiolipin (1-16:0, 2-16:1, 3-18:1, 4-16:1) + 1-acylglycerophosphocholine (16:1) → monolysocardiolipin (1-16:0, 2-16:1, 4-16:1) + phosphatidylcholine (1-16:1, 2-18:1) | mitochondrial membrane | 2.3.1.23 | C5DJ90_LACTC | -
MLCL (1-16:0, 2-16:1, 4-16:1):PC (1-16:1, 2-18:1) acyltransferase, mitochondrial membrane | monolysocardiolipin (1-16:0, 2-16:1, 4-16:1) + phosphatidylcholine (1-16:1, 2-18:1) → cardiolipin (1-16:0, 2-16:1, 3-18:1, 4-16:1) + 1-acylglycerophosphocholine (16:1) | mitochondrial membrane | 2.3.1.23 | C5DJ90_LACTC | -
MLCL (1-16:0, 2-16:1, 4-16:1):PC (1-18:0, 2-18:1) acyltransferase, mitochondrial membrane (reversible) | cardiolipin (1-16:0, 2-16:1, 3-18:1, 4-16:1) + 1-acylglycerophosphocholine (18:0) → monolysocardiolipin (1-16:0, 2-16:1, 4-16:1) + phosphatidylcholine (1-18:0, 2-18:1) | mitochondrial membrane | 2.3.1.23 | C5DJ90_LACTC | -
MLCL (1-16:0, 2-16:1, 4-16:1):PC (1-18:1, 2-18:1) acyltransferase, mitochondrial membrane | monolysocardiolipin (1-16:0, 2-16:1, 4-16:1) + phosphatidylcholine (1-18:1, 2-18:1) → cardiolipin (1-16:0, 2-16:1, 3-18:1, 4-16:1) + 1-acylglycerophosphocholine (18:1) | mitochondrial membrane | 2.3.1.23 | C5DJ90_LACTC | -
MLCL (1-16:0, 2-16:1, 4-16:1):PC (1-18:1, 2-18:1) acyltransferase, mitochondrial membrane (reversible) | cardiolipin (1-16:0, 2-16:1, 3-18:1, 4-16:1) + 1-acylglycerophosphocholine (18:1) → monolysocardiolipin (1-16:0, 2-16:1, 4-16:1) + phosphatidylcholine (1-18:1, 2-18:1) | mitochondrial membrane | 2.3.1.23 | C5DJ90_LACTC | -
MLCL (2-18:1, 3-16:0, 4-18:1):PC (1-18:1, 2-18:1) acyltransferase, mitochondrial membrane | monolysocardiolipin (2-18:1, 3-16:0, 4-18:1) + phosphatidylcholine (1-18:1, 2-18:1) → 1-acylglycerophosphocholine (18:1) + cardiolipin (1-18:1, 2-18:1, 3-16:0, 4-18:1) | mitochondrial membrane | 2.3.1.23 | C5DJ90_LACTC | -
MLCL (2-18:1, 3-18:1, 4-16:1):PC (1-18:1, 2-18:1) acyltransferase, mitochondrial membrane (reversible) | 1-acylglycerophosphocholine (18:1) + cardiolipin (1-18:1, 2-18:1, 3-18:1, 4-16:1) → monolysocardiolipin (2-18:1, 3-18:1, 4-16:1) + phosphatidylcholine (1-18:1, 2-18:1) | mitochondrial membrane | 2.3.1.23 | C5DJ90_LACTC | -
MLCL (2-18:1, 3-16:1, 4-18:1):PC (1-18:1, 2-18:1) acyltransferase, mitochondrial membrane | monolysocardiolipin (2-18:1, 3-16:1, 4-18:1) + phosphatidylcholine (1-18:1, 2-18:1) → 1-acylglycerophosphocholine (18:1) + cardiolipin (1-18:1, 2-18:1, 3-16:1, 4-18:1) | mitochondrial membrane | 2.3.1.23 | C5DJ90_LACTC | -
MLCL (2-18:1, 3-16:0, 4-18:1):PC (1-18:1, 2-18:1) acyltransferase, mitochondrial membrane (reversible) | 1-acylglycerophosphocholine (18:1) + cardiolipin (1-18:1, 2-18:1, 3-16:0, 4-18:1) → monolysocardiolipin (2-18:1, 3-16:0, 4-18:1) + phosphatidylcholine (1-18:1, 2-18:1) | mitochondrial membrane | 2.3.1.23 | C5DJ90_LACTC | -
MLCL (1-16:0, 2-16:1, 4-18:1):PC (1-18:1, 2-18:1) acyltransferase, mitochondrial membrane | monolysocardiolipin (1-16:0, 2-16:1, 4-18:1) + phosphatidylcholine (1-18:1, 2-18:1) → 1-acylglycerophosphocholine (18:1) + cardiolipin (1-16:0, 2-16:1, 3-18:1, 4-18:1) | mitochondrial membrane | 2.3.1.23 | C5DJ90_LACTC | -
MLCL (2-18:1, 3-16:1, 4-18:1):PC (1-18:1, 2-18:1) acyltransferase, mitochondrial membrane (reversible) | 1-acylglycerophosphocholine (18:1) + cardiolipin (1-18:1, 2-18:1, 3-16:1, 4-18:1) → monolysocardiolipin (2-18:1, 3-16:1, 4-18:1) + phosphatidylcholine (1-18:1, 2-18:1) | mitochondrial membrane | 2.3.1.23 | C5DJ90_LACTC | -
MLCL (2-18:1, 3-16:1, 4-18:1):PC (1-16:0, 2-18:1) acyltransferase, mitochondrial membrane | monolysocardiolipin (2-18:1, 3-16:1, 4-18:1) + phosphatidylcholine (1-16:0, 2-18:1) → 1-acylglycerophosphocholine (16:0) + cardiolipin (1-18:1, 2-18:1, 3-16:1, 4-18:1) | mitochondrial membrane | 2.3.1.23 | C5DJ90_LACTC | -
MLCL (2-18:1, 3-16:1, 4-18:1):PC (1-16:0, 2-18:1) acyltransferase, mitochondrial membrane (reversible) | 1-acylglycerophosphocholine (16:0) + cardiolipin (1-18:1, 2-18:1, 3-16:1, 4-18:1) → monolysocardiolipin (2-18:1, 3-16:1, 4-18:1) + phosphatidylcholine (1-16:0, 2-18:1) | mitochondrial membrane | 2.3.1.23 | C5DJ90_LACTC | -
MLCL (2-18:1, 3-16:1, 4-18:1):PC (1-16:1, 2-18:1) acyltransferase, mitochondrial membrane | monolysocardiolipin (2-18:1, 3-16:1, 4-18:1) + phosphatidylcholine (1-16:1, 2-18:1) → 1-acylglycerophosphocholine (16:1) + cardiolipin (1-18:1, 2-18:1, 3-16:1, 4-18:1) | mitochondrial membrane | 2.3.1.23 | C5DJ90_LACTC | -
MLCL (2-18:1, 3-16:1, 4-18:1):PC (1-16:1, 2-18:1) acyltransferase, mitochondrial membrane (reversible) | 1-acylglycerophosphocholine (16:1) + cardiolipin (1-18:1, 2-18:1, 3-16:1, 4-18:1) → monolysocardiolipin (2-18:1, 3-16:1, 4-18:1) + phosphatidylcholine (1-16:1, 2-18:1) | mitochondrial membrane | 2.3.1.23 | C5DJ90_LACTC | -
MLCL (1-16:0, 2-16:1, 4-18:1):PC (1-16:1, 2-18:1) acyltransferase, mitochondrial membrane | monolysocardiolipin (1-16:0, 2-16:1, 4-18:1) + phosphatidylcholine (1-16:1, 2-18:1) → 1-acylglycerophosphocholine (16:1) + cardiolipin (1-16:0, 2-16:1, 3-18:1, 4-18:1) | mitochondrial membrane | 2.3.1.23 | C5DJ90_LACTC | -
MLCL (1-16:0, 2-16:1, 4-18:1):PC (1-16:1, 2-16:1) acyltransferase, mitochondrial membrane (reversible) | cardiolipin (1-16:0, 2-16:1, 3-16:1, 4-18:1) + 1-acylglycerophosphocholine (16:1) → monolysocardiolipin (1-16:0, 2-16:1, 4-18:1) + phosphatidylcholine (1-16:1, 2-16:1) | mitochondrial membrane | 2.3.1.23 | C5DJ90_LACTC | -
MLCL (1-16:0, 2-16:1, 4-18:1):PC (1-16:0, 2-16:1) acyltransferase, mitochondrial membrane | monolysocardiolipin (1-16:0, 2-16:1, 4-18:1) + phosphatidylcholine (1-16:0, 2-16:1) → cardiolipin (1-16:0, 2-16:1, 3-16:1, 4-18:1) + 1-acylglycerophosphocholine (16:0) | mitochondrial membrane | 2.3.1.23 | C5DJ90_LACTC | -
CL (1-16:0, 2-16:1, 3-16:1, 4-18:1) phospholipase (1-position), mitochondrial membrane | H2O + cardiolipin (1-16:0, 2-16:1, 3-16:1, 4-18:1) → H+ + palmitate + monolysocardiolipin (2-16:1, 3-16:1, 4-18:1) | mitochondrial membrane | 3.5.1.- | C5DIN7_LACTC | -
MLCL (1-16:0, 2-16:1, 4-18:1):PC (1-16:0, 2-16:1) acyltransferase, mitochondrial membrane (reversible) | cardiolipin (1-16:0, 2-16:1, 3-16:1, 4-18:1) + 1-acylglycerophosphocholine (16:0) → monolysocardiolipin (1-16:0, 2-16:1, 4-18:1) + phosphatidylcholine (1-16:0, 2-16:1) | mitochondrial membrane | 2.3.1.23 | C5DJ90_LACTC | -
MLCL (1-16:0, 2-16:1, 4-18:1):PC (1-16:1, 2-16:1) acyltransferase, mitochondrial membrane | monolysocardiolipin (1-16:0, 2-16:1, 4-18:1) + phosphatidylcholine (1-16:1, 2-16:1) → cardiolipin (1-16:0, 2-16:1, 3-16:1, 4-18:1) + 1-acylglycerophosphocholine (16:1) | mitochondrial membrane | 2.3.1.23 | C5DJ90_LACTC | -
MLCL (1-16:0, 2-16:1, 4-18:1):PC (1-18:0, 2-16:1) acyltransferase, mitochondrial membrane (reversible) | cardiolipin (1-16:0, 2-16:1, 3-16:1, 4-18:1) + 1-acylglycerophosphocholine (18:0) → monolysocardiolipin (1-16:0, 2-16:1, 4-18:1) + phosphatidylcholine (1-18:0, 2-16:1) | mitochondrial membrane | 2.3.1.23 | C5DJ90_LACTC | -
MLCL (1-16:0, 2-16:1, 4-18:1):PC (1-18:0, 2-16:1) acyltransferase, mitochondrial membrane | monolysocardiolipin (1-16:0, 2-16:1, 4-18:1) + phosphatidylcholine (1-18:0, 2-16:1) → cardiolipin (1-16:0, 2-16:1, 3-16:1, 4-18:1) + 1-acylglycerophosphocholine (18:0) | mitochondrial membrane | 2.3.1.23 | C5DJ90_LACTC | -
MLCL (1-16:0, 2-16:1, 4-18:1):PC (1-18:1, 2-16:1) acyltransferase, mitochondrial membrane (reversible) | cardiolipin (1-16:0, 2-16:1, 3-16:1, 4-18:1) + 1-acylglycerophosphocholine (18:1) → monolysocardiolipin (1-16:0, 2-16:1, 4-18:1) + phosphatidylcholine (1-18:1, 2-16:1) | mitochondrial membrane | 2.3.1.23 | C5DJ90_LACTC | -
MLCL (1-16:0, 2-16:1, 4-18:1):PC (1-18:1, 2-16:1) acyltransferase, mitochondrial membrane | monolysocardiolipin (1-16:0, 2-16:1, 4-18:1) + phosphatidylcholine (1-18:1, 2-16:1) → cardiolipin (1-16:0, 2-16:1, 3-16:1, 4-18:1) + 1-acylglycerophosphocholine (18:1) | mitochondrial membrane | 2.3.1.23 | C5DJ90_LACTC | -
MLCL (1-16:0, 2-16:1, 4-18:1):PC (1-18:1, 2-18:1) acyltransferase, mitochondrial membrane (reversible) | 1-acylglycerophosphocholine (18:1) + cardiolipin (1-16:0, 2-16:1, 3-18:1, 4-18:1) → monolysocardiolipin (1-16:0, 2-16:1, 4-18:1) + phosphatidylcholine (1-18:1, 2-18:1) | mitochondrial membrane | 2.3.1.23 | C5DJ90_LACTC | -
MLCL (1-16:0, 2-16:1, 4-18:1):PC (1-16:0, 2-18:1) acyltransferase, mitochondrial membrane | monolysocardiolipin (1-16:0, 2-16:1, 4-18:1) + phosphatidylcholine (1-16:0, 2-18:1) → 1-acylglycerophosphocholine (16:0) + cardiolipin (1-16:0, 2-16:1, 3-18:1, 4-18:1) | mitochondrial membrane | 2.3.1.23 | C5DJ90_LACTC | -
MLCL (1-16:0, 2-16:1, 4-18:1):PC (1-16:0, 2-18:1) acyltransferase, mitochondrial membrane (reversible) | 1-acylglycerophosphocholine (16:0) + cardiolipin (1-16:0, 2-16:1, 3-18:1, 4-18:1) → monolysocardiolipin (1-16:0, 2-16:1, 4-18:1) + phosphatidylcholine (1-16:0, 2-18:1) | mitochondrial membrane | 2.3.1.23 | C5DJ90_LACTC | -
MLCL (1-16:0, 2-16:1, 4-18:1):PC (1-18:0, 2-18:1) acyltransferase, mitochondrial membrane | monolysocardiolipin (1-16:0, 2-16:1, 4-18:1) + phosphatidylcholine (1-18:0, 2-18:1) → 1-acylglycerophosphocholine (18:0) + cardiolipin (1-16:0, 2-16:1, 3-18:1, 4-18:1) | mitochondrial membrane | 2.3.1.23 | C5DJ90_LACTC | -
MLCL (2-18:1, 3-16:0, 4-18:1):PC (1-18:0, 2-18:1) acyltransferase, mitochondrial membrane (reversible) | 1-acylglycerophosphocholine (18:0) + cardiolipin (1-18:1, 2-18:1, 3-16:0, 4-18:1) → monolysocardiolipin (2-18:1, 3-16:0, 4-18:1) + phosphatidylcholine (1-18:0, 2-18:1) | mitochondrial membrane | 2.3.1.23 | C5DJ90_LACTC | -
MLCL (1-16:1, 2-16:1, 4-18:1):PC (1-18:0, 2-18:1) acyltransferase, mitochondrial membrane | monolysocardiolipin (1-16:1, 2-16:1, 4-18:1) + phosphatidylcholine (1-18:0, 2-18:1) → 1-acylglycerophosphocholine (18:0) + cardiolipin (1-16:1, 2-16:1, 3-18:1, 4-18:1) | mitochondrial membrane | 2.3.1.23 | C5DJ90_LACTC | -
MLCL (2-18:1, 3-16:1, 4-18:1):PC (1-18:0, 2-18:1) acyltransferase, mitochondrial membrane (reversible) | 1-acylglycerophosphocholine (18:0) + cardiolipin (1-18:1, 2-18:1, 3-16:1, 4-18:1) → monolysocardiolipin (2-18:1, 3-16:1, 4-18:1) + phosphatidylcholine (1-18:0, 2-18:1) | mitochondrial membrane | 2.3.1.23 | C5DJ90_LACTC | -
MLCL (1-18:0, 2-16:1, 4-16:1):PC (1-18:0, 2-18:1) acyltransferase, mitochondrial membrane | monolysocardiolipin (1-18:0, 2-16:1, 4-16:1) + phosphatidylcholine (1-18:0, 2-18:1) → cardiolipin (1-18:0, 2-16:1, 3-18:1, 4-16:1) + 1-acylglycerophosphocholine (18:0) | mitochondrial membrane | 2.3.1.23 | C5DJ90_LACTC | -
CL (1-18:0, 2-16:1, 3-18:1, 4-16:1) phospholipase (1-position), mitochondrial membrane | H2O + cardiolipin (1-18:0, 2-16:1, 3-18:1, 4-16:1) → H+ + monolysocardiolipin (2-16:1, 3-18:1, 4-16:1) + stearate | mitochondrial membrane | 3.5.1.- | C5DIN7_LACTC | -
MLCL (1-18:0, 2-16:1, 4-16:1):PC (1-16:0, 2-18:1) acyltransferase, mitochondrial membrane (reversible) | cardiolipin (1-18:0, 2-16:1, 3-18:1, 4-16:1) + 1-acylglycerophosphocholine (16:0) → monolysocardiolipin (1-18:0, 2-16:1, 4-16:1) + phosphatidylcholine (1-16:0, 2-18:1) | mitochondrial membrane | 2.3.1.23 | C5DJ90_LACTC | -
MLCL (1-18:0, 2-16:1, 4-16:1):PC (1-16:0, 2-16:1) acyltransferase, mitochondrial membrane | monolysocardiolipin (1-18:0, 2-16:1, 4-16:1) + phosphatidylcholine (1-16:0, 2-16:1) → cardiolipin (1-18:0, 2-16:1, 3-16:1, 4-16:1) + 1-acylglycerophosphocholine (16:0) | mitochondrial membrane | 2.3.1.23 | C5DJ90_LACTC | -
CL (1-18:0, 2-16:1, 3-16:1, 4-16:1) phospholipase (1-position), mitochondrial membrane | H2O + cardiolipin (1-18:0, 2-16:1, 3-16:1, 4-16:1) → H+ + monolysocardiolipin (2-16:1, 3-16:1, 4-16:1) + stearate | mitochondrial membrane | 3.5.1.- | C5DIN7_LACTC | -
MLCL (1-18:0, 2-16:1, 4-16:1):PC (1-16:0, 2-16:1) acyltransferase, mitochondrial membrane (reversible) | cardiolipin (1-18:0, 2-16:1, 3-16:1, 4-16:1) + 1-acylglycerophosphocholine (16:0) → monolysocardiolipin (1-18:0, 2-16:1, 4-16:1) + phosphatidylcholine (1-16:0, 2-16:1) | mitochondrial membrane | 2.3.1.23 | C5DJ90_LACTC | -
MLCL (1-18:0, 2-16:1, 4-16:1):PC (1-16:1, 2-16:1) acyltransferase, mitochondrial membrane | monolysocardiolipin (1-18:0, 2-16:1, 4-16:1) + phosphatidylcholine (1-16:1, 2-16:1) → cardiolipin (1-18:0, 2-16:1, 3-16:1, 4-16:1) + 1-acylglycerophosphocholine (16:1) | mitochondrial membrane | 2.3.1.23 | C5DJ90_LACTC | -
MLCL (1-18:0, 2-16:1, 4-16:1):PC (1-16:1, 2-16:1) acyltransferase, mitochondrial membrane (reversible) | cardiolipin (1-18:0, 2-16:1, 3-16:1, 4-16:1) + 1-acylglycerophosphocholine (16:1) → monolysocardiolipin (1-18:0, 2-16:1, 4-16:1) + phosphatidylcholine (1-16:1, 2-16:1) | mitochondrial membrane | 2.3.1.23 | C5DJ90_LACTC | -
MLCL (1-18:0, 2-16:1, 4-16:1):PC (1-18:0, 2-16:1) acyltransferase, mitochondrial membrane | monolysocardiolipin (1-18:0, 2-16:1, 4-16:1) + phosphatidylcholine (1-18:0, 2-16:1) → cardiolipin (1-18:0, 2-16:1, 3-16:1, 4-16:1) + 1-acylglycerophosphocholine (18:0) | mitochondrial membrane | 2.3.1.23 | C5DJ90_LACTC | -
MLCL (1-18:0, 2-16:1, 4-16:1):PC (1-18:0, 2-16:1) acyltransferase, mitochondrial membrane (reversible) | cardiolipin (1-18:0, 2-16:1, 3-16:1, 4-16:1) + 1-acylglycerophosphocholine (18:0) → monolysocardiolipin (1-18:0, 2-16:1, 4-16:1) + phosphatidylcholine (1-18:0, 2-16:1) | mitochondrial membrane | 2.3.1.23 | C5DJ90_LACTC | -
MLCL (1-18:0, 2-16:1, 4-16:1):PC (1-18:1, 2-16:1) acyltransferase, mitochondrial membrane | monolysocardiolipin (1-18:0, 2-16:1, 4-16:1) + phosphatidylcholine (1-18:1, 2-16:1) → cardiolipin (1-18:0, 2-16:1, 3-16:1, 4-16:1) + 1-acylglycerophosphocholine (18:1) | mitochondrial membrane | 2.3.1.23 | C5DJ90_LACTC | -
MLCL (1-18:0, 2-16:1, 4-16:1):PC (1-18:1, 2-16:1) acyltransferase, mitochondrial membrane (reversible) | cardiolipin (1-18:0, 2-16:1, 3-16:1, 4-16:1) + 1-acylglycerophosphocholine (18:1) → monolysocardiolipin (1-18:0, 2-16:1, 4-16:1) + phosphatidylcholine (1-18:1, 2-16:1) | mitochondrial membrane | 2.3.1.23 | C5DJ90_LACTC | -
MLCL (1-18:0, 2-16:1, 4-16:1):PC (1-16:0, 2-18:1) acyltransferase, mitochondrial membrane | monolysocardiolipin (1-18:0, 2-16:1, 4-16:1) + phosphatidylcholine (1-16:0, 2-18:1) → cardiolipin (1-18:0, 2-16:1, 3-18:1, 4-16:1) + 1-acylglycerophosphocholine (16:0) | mitochondrial membrane | 2.3.1.23 | C5DJ90_LACTC | -
MLCL (1-18:0, 2-16:1, 4-16:1):PC (1-16:1, 2-18:1) acyltransferase, mitochondrial membrane (reversible) | cardiolipin (1-18:0, 2-16:1, 3-18:1, 4-16:1) + 1-acylglycerophosphocholine (16:1) → monolysocardiolipin (1-18:0, 2-16:1, 4-16:1) + phosphatidylcholine (1-16:1, 2-18:1) | mitochondrial membrane | 2.3.1.23 | C5DJ90_LACTC | -
MLCL (1-18:0, 2-16:1, 4-16:1):PC (1-16:1, 2-18:1) acyltransferase, mitochondrial membrane | monolysocardiolipin (1-18:0, 2-16:1, 4-16:1) + phosphatidylcholine (1-16:1, 2-18:1) → cardiolipin (1-18:0, 2-16:1, 3-18:1, 4-16:1) + 1-acylglycerophosphocholine (16:1) | mitochondrial membrane | 2.3.1.23 | C5DJ90_LACTC | -
MLCL (1-18:0, 2-16:1, 4-16:1):PC (1-18:0, 2-18:1) acyltransferase, mitochondrial membrane (reversible) | cardiolipin (1-18:0, 2-16:1, 3-18:1, 4-16:1) + 1-acylglycerophosphocholine (18:0) → monolysocardiolipin (1-18:0, 2-16:1, 4-16:1) + phosphatidylcholine (1-18:0, 2-18:1) | mitochondrial membrane | 2.3.1.23 | C5DJ90_LACTC | -
MLCL (1-18:0, 2-16:1, 4-16:1):PC (1-18:1, 2-18:1) acyltransferase, mitochondrial membrane | monolysocardiolipin (1-18:0, 2-16:1, 4-16:1) + phosphatidylcholine (1-18:1, 2-18:1) → cardiolipin (1-18:0, 2-16:1, 3-18:1, 4-16:1) + 1-acylglycerophosphocholine (18:1) | mitochondrial membrane | 2.3.1.23 | C5DJ90_LACTC | -
MLCL (1-18:0, 2-16:1, 4-16:1):PC (1-18:1, 2-18:1) acyltransferase, mitochondrial membrane (reversible) | cardiolipin (1-18:0, 2-16:1, 3-18:1, 4-16:1) + 1-acylglycerophosphocholine (18:1) → monolysocardiolipin (1-18:0, 2-16:1, 4-16:1) + phosphatidylcholine (1-18:1, 2-18:1) | mitochondrial membrane | 2.3.1.23 | C5DJ90_LACTC | -
MLCL (1-16:1, 2-16:1, 4-18:1):PC (1-18:1, 2-18:1) acyltransferase, mitochondrial membrane | monolysocardiolipin (1-16:1, 2-16:1, 4-18:1) + phosphatidylcholine (1-18:1, 2-18:1) → 1-acylglycerophosphocholine (18:1) + cardiolipin (1-16:1, 2-16:1, 3-18:1, 4-18:1) | mitochondrial membrane | 2.3.1.23 | C5DJ90_LACTC | -
MLCL (1-16:1, 2-16:1, 4-18:1):PC (1-18:1, 2-18:1) acyltransferase, mitochondrial membrane (reversible) | 1-acylglycerophosphocholine (18:1) + cardiolipin (1-16:1, 2-16:1, 3-18:1, 4-18:1) → monolysocardiolipin (1-16:1, 2-16:1, 4-18:1) + phosphatidylcholine (1-18:1, 2-18:1) | mitochondrial membrane | 2.3.1.23 | C5DJ90_LACTC | -
MLCL (1-16:1, 2-16:1, 4-18:1):PC (1-16:1, 2-18:1) acyltransferase, mitochondrial membrane | monolysocardiolipin (1-16:1, 2-16:1, 4-18:1) + phosphatidylcholine (1-16:1, 2-18:1) → 1-acylglycerophosphocholine (16:1) + cardiolipin (1-16:1, 2-16:1, 3-18:1, 4-18:1) | mitochondrial membrane | 2.3.1.23 | C5DJ90_LACTC | -
MLCL (1-16:0, 2-16:1, 4-18:1):PC (1-16:1, 2-18:1) acyltransferase, mitochondrial membrane (reversible) | 1-acylglycerophosphocholine (16:1) + cardiolipin (1-16:0, 2-16:1, 3-18:1, 4-18:1) → monolysocardiolipin (1-16:0, 2-16:1, 4-18:1) + phosphatidylcholine (1-16:1, 2-18:1) | mitochondrial membrane | 2.3.1.23 | C5DJ90_LACTC | -
MLCL (1-18:0, 2-16:1, 4-18:1):PC (1-16:1, 2-18:1) acyltransferase, mitochondrial membrane | monolysocardiolipin (1-18:0, 2-16:1, 4-18:1) + phosphatidylcholine (1-16:1, 2-18:1) → 1-acylglycerophosphocholine (16:1) + cardiolipin (1-18:0, 2-16:1, 3-18:1, 4-18:1) | mitochondrial membrane | 2.3.1.23 | C5DJ90_LACTC | -
MLCL (1-16:1, 2-16:1, 4-18:1):PC (1-16:1, 2-18:1) acyltransferase, mitochondrial membrane (reversible) | 1-acylglycerophosphocholine (16:1) + cardiolipin (1-16:1, 2-16:1, 3-18:1, 4-18:1) → monolysocardiolipin (1-16:1, 2-16:1, 4-18:1) + phosphatidylcholine (1-16:1, 2-18:1) | mitochondrial membrane | 2.3.1.23 | C5DJ90_LACTC | -
MLCL (1-18:1, 2-16:1, 4-18:1):PC (1-16:1, 2-18:1) acyltransferase, mitochondrial membrane | monolysocardiolipin (1-18:1, 2-16:1, 4-18:1) + phosphatidylcholine (1-16:1, 2-18:1) → 1-acylglycerophosphocholine (16:1) + cardiolipin (1-18:1, 2-16:1, 3-18:1, 4-18:1) | mitochondrial membrane | 2.3.1.23 | C5DJ90_LACTC | -
MLCL (1-18:0, 2-16:1, 4-18:1):PC (1-16:1, 2-16:1) acyltransferase, mitochondrial membrane (reversible) | cardiolipin (1-18:0, 2-16:1, 3-16:1, 4-18:1) + 1-acylglycerophosphocholine (16:1) → monolysocardiolipin (1-18:0, 2-16:1, 4-18:1) + phosphatidylcholine (1-16:1, 2-16:1) | mitochondrial membrane | 2.3.1.23 | C5DJ90_LACTC | -
MLCL (1-18:0, 2-16:1, 4-18:1):PC (1-16:0, 2-16:1) acyltransferase, mitochondrial membrane | monolysocardiolipin (1-18:0, 2-16:1, 4-18:1) + phosphatidylcholine (1-16:0, 2-16:1) → cardiolipin (1-18:0, 2-16:1, 3-16:1, 4-18:1) + 1-acylglycerophosphocholine (16:0) | mitochondrial membrane | 2.3.1.23 | C5DJ90_LACTC | -
CL (1-18:0, 2-16:1, 3-16:1, 4-18:1) phospholipase (1-position), mitochondrial membrane | H2O + cardiolipin (1-18:0, 2-16:1, 3-16:1, 4-18:1) → H+ + monolysocardiolipin (2-16:1, 3-16:1, 4-18:1) + stearate | mitochondrial membrane | 3.5.1.- | C5DIN7_LACTC | -
MLCL (1-18:0, 2-16:1, 4-18:1):PC (1-16:0, 2-16:1) acyltransferase, mitochondrial membrane (reversible) | cardiolipin (1-18:0, 2-16:1, 3-16:1, 4-18:1) + 1-acylglycerophosphocholine (16:0) → monolysocardiolipin (1-18:0, 2-16:1, 4-18:1) + phosphatidylcholine (1-16:0, 2-16:1) | mitochondrial membrane | 2.3.1.23 | C5DJ90_LACTC | -
MLCL (1-18:0, 2-16:1, 4-18:1):PC (1-16:1, 2-16:1) acyltransferase, mitochondrial membrane | monolysocardiolipin (1-18:0, 2-16:1, 4-18:1) + phosphatidylcholine (1-16:1, 2-16:1) → cardiolipin (1-18:0, 2-16:1, 3-16:1, 4-18:1) + 1-acylglycerophosphocholine (16:1) | mitochondrial membrane | 2.3.1.23 | C5DJ90_LACTC | -
MLCL (1-18:0, 2-16:1, 4-18:1):PC (1-18:0, 2-16:1) acyltransferase, mitochondrial membrane (reversible) | cardiolipin (1-18:0, 2-16:1, 3-16:1, 4-18:1) + 1-acylglycerophosphocholine (18:0) → monolysocardiolipin (1-18:0, 2-16:1, 4-18:1) + phosphatidylcholine (1-18:0, 2-16:1) | mitochondrial membrane | 2.3.1.23 | C5DJ90_LACTC | -
MLCL (1-18:0, 2-16:1, 4-18:1):PC (1-18:0, 2-16:1) acyltransferase, mitochondrial membrane | monolysocardiolipin (1-18:0, 2-16:1, 4-18:1) + phosphatidylcholine (1-18:0, 2-16:1) → cardiolipin (1-18:0, 2-16:1, 3-16:1, 4-18:1) + 1-acylglycerophosphocholine (18:0) | mitochondrial membrane | 2.3.1.23 | C5DJ90_LACTC | -
MLCL (1-18:0, 2-16:1, 4-18:1):PC (1-18:1, 2-16:1) acyltransferase, mitochondrial membrane (reversible) | cardiolipin (1-18:0, 2-16:1, 3-16:1, 4-18:1) + 1-acylglycerophosphocholine (18:1) → monolysocardiolipin (1-18:0, 2-16:1, 4-18:1) + phosphatidylcholine (1-18:1, 2-16:1) | mitochondrial membrane | 2.3.1.23 | C5DJ90_LACTC | -
MLCL (1-18:0, 2-16:1, 4-18:1):PC (1-18:1, 2-16:1) acyltransferase, mitochondrial membrane | monolysocardiolipin (1-18:0, 2-16:1, 4-18:1) + phosphatidylcholine (1-18:1, 2-16:1) → cardiolipin (1-18:0, 2-16:1, 3-16:1, 4-18:1) + 1-acylglycerophosphocholine (18:1) | mitochondrial membrane | 2.3.1.23 | C5DJ90_LACTC | -
MLCL (1-18:0, 2-16:1, 4-18:1):PC (1-18:1, 2-18:1) acyltransferase, mitochondrial membrane (reversible) | 1-acylglycerophosphocholine (18:1) + cardiolipin (1-18:0, 2-16:1, 3-18:1, 4-18:1) → monolysocardiolipin (1-18:0, 2-16:1, 4-18:1) + phosphatidylcholine (1-18:1, 2-18:1) | mitochondrial membrane | 2.3.1.23 | C5DJ90_LACTC | -
MLCL (1-18:0, 2-16:1, 4-18:1):PC (1-16:0, 2-18:1) acyltransferase, mitochondrial membrane | monolysocardiolipin (1-18:0, 2-16:1, 4-18:1) + phosphatidylcholine (1-16:0, 2-18:1) → 1-acylglycerophosphocholine (16:0) + cardiolipin (1-18:0, 2-16:1, 3-18:1, 4-18:1) | mitochondrial membrane | 2.3.1.23 | C5DJ90_LACTC | -
MLCL (1-16:1, 2-16:1, 4-18:1):PC (1-16:0, 2-18:1) acyltransferase, mitochondrial membrane (reversible) | 1-acylglycerophosphocholine (16:0) + cardiolipin (1-16:1, 2-16:1, 3-18:1, 4-18:1) → monolysocardiolipin (1-16:1, 2-16:1, 4-18:1) + phosphatidylcholine (1-16:0, 2-18:1) | mitochondrial membrane | 2.3.1.23 | C5DJ90_LACTC | -
MLCL (1-16:0, 2-18:1, 4-16:1):PC (1-16:0, 2-18:1) acyltransferase, mitochondrial membrane | monolysocardiolipin (1-16:0, 2-18:1, 4-16:1) + phosphatidylcholine (1-16:0, 2-18:1) → cardiolipin (1-16:0, 2-18:1, 3-18:1, 4-16:1) + 1-acylglycerophosphocholine (16:0) | mitochondrial membrane | 2.3.1.23 | C5DJ90_LACTC | -
CL (1-16:0, 2-18:1, 3-18:1, 4-16:1) phospholipase (1-position), mitochondrial membrane | H2O + cardiolipin (1-16:0, 2-18:1, 3-18:1, 4-16:1) → H+ + palmitate + monolysocardiolipin (2-18:1, 3-18:1, 4-16:1) | mitochondrial membrane | 3.5.1.- | C5DIN7_LACTC | -
MLCL (1-16:0, 2-18:1, 4-16:1):PC (1-16:0, 2-18:1) acyltransferase, mitochondrial membrane (reversible) | cardiolipin (1-16:0, 2-18:1, 3-18:1, 4-16:1) + 1-acylglycerophosphocholine (16:0) → monolysocardiolipin (1-16:0, 2-18:1, 4-16:1) + phosphatidylcholine (1-16:0, 2-18:1) | mitochondrial membrane | 2.3.1.23 | C5DJ90_LACTC | -
MLCL (1-16:0, 2-18:1, 4-16:1):PC (1-16:0, 2-16:1) acyltransferase, mitochondrial membrane | monolysocardiolipin (1-16:0, 2-18:1, 4-16:1) + phosphatidylcholine (1-16:0, 2-16:1) → cardiolipin (1-16:0, 2-18:1, 3-16:1, 4-16:1) + 1-acylglycerophosphocholine (16:0) | mitochondrial membrane | 2.3.1.23 | C5DJ90_LACTC | -
CL (1-16:0, 2-18:1, 3-16:1, 4-16:1) phospholipase (1-position), mitochondrial membrane | H2O + cardiolipin (1-16:0, 2-18:1, 3-16:1, 4-16:1) → H+ + palmitate + monolysocardiolipin (2-18:1, 3-16:1, 4-16:1) | mitochondrial membrane | 3.5.1.- | C5DIN7_LACTC | -
MLCL (1-16:0, 2-18:1, 4-16:1):PC (1-16:0, 2-16:1) acyltransferase, mitochondrial membrane (reversible) | cardiolipin (1-16:0, 2-18:1, 3-16:1, 4-16:1) + 1-acylglycerophosphocholine (16:0) → monolysocardiolipin (1-16:0, 2-18:1, 4-16:1) + phosphatidylcholine (1-16:0, 2-16:1) | mitochondrial membrane | 2.3.1.23 | C5DJ90_LACTC | -
MLCL (1-16:0, 2-18:1, 4-16:1):PC (1-16:1, 2-16:1) acyltransferase, mitochondrial membrane | monolysocardiolipin (1-16:0, 2-18:1, 4-16:1) + phosphatidylcholine (1-16:1, 2-16:1) → cardiolipin (1-16:0, 2-18:1, 3-16:1, 4-16:1) + 1-acylglycerophosphocholine (16:1) | mitochondrial membrane | 2.3.1.23 | C5DJ90_LACTC | -
MLCL (1-16:0, 2-18:1, 4-16:1):PC (1-16:1, 2-16:1) acyltransferase, mitochondrial membrane (reversible) | cardiolipin (1-16:0, 2-18:1, 3-16:1, 4-16:1) + 1-acylglycerophosphocholine (16:1) → monolysocardiolipin (1-16:0, 2-18:1, 4-16:1) + phosphatidylcholine (1-16:1, 2-16:1) | mitochondrial membrane | 2.3.1.23 | C5DJ90_LACTC | -
MLCL (1-16:0, 2-18:1, 4-16:1):PC (1-18:0, 2-16:1) acyltransferase, mitochondrial membrane | monolysocardiolipin (1-16:0, 2-18:1, 4-16:1) + phosphatidylcholine (1-18:0, 2-16:1) → cardiolipin (1-16:0, 2-18:1, 3-16:1, 4-16:1) + 1-acylglycerophosphocholine (18:0) | mitochondrial membrane | 2.3.1.23 | C5DJ90_LACTC | -
MLCL (1-16:0, 2-18:1, 4-16:1):PC (1-18:0, 2-16:1) acyltransferase, mitochondrial membrane (reversible) | cardiolipin (1-16:0, 2-18:1, 3-16:1, 4-16:1) + 1-acylglycerophosphocholine (18:0) → monolysocardiolipin (1-16:0, 2-18:1, 4-16:1) + phosphatidylcholine (1-18:0, 2-16:1) | mitochondrial membrane | 2.3.1.23 | C5DJ90_LACTC | -
MLCL (1-16:0, 2-18:1, 4-16:1):PC (1-18:1, 2-16:1) acyltransferase, mitochondrial membrane | monolysocardiolipin (1-16:0, 2-18:1, 4-16:1) + phosphatidylcholine (1-18:1, 2-16:1) → cardiolipin (1-16:0, 2-18:1, 3-16:1, 4-16:1) + 1-acylglycerophosphocholine (18:1) | mitochondrial membrane | 2.3.1.23 | C5DJ90_LACTC | -
MLCL (1-16:0, 2-18:1, 4-16:1):PC (1-18:1, 2-16:1) acyltransferase, mitochondrial membrane (reversible) | cardiolipin (1-16:0, 2-18:1, 3-16:1, 4-16:1) + 1-acylglycerophosphocholine (18:1) → monolysocardiolipin (1-16:0, 2-18:1, 4-16:1) + phosphatidylcholine (1-18:1, 2-16:1) | mitochondrial membrane | 2.3.1.23 | C5DJ90_LACTC | -
MLCL (1-16:0, 2-18:1, 4-16:1):PC (1-16:1, 2-18:1) acyltransferase, mitochondrial membrane | monolysocardiolipin (1-16:0, 2-18:1, 4-16:1) + phosphatidylcholine (1-16:1, 2-18:1) → cardiolipin (1-16:0, 2-18:1, 3-18:1, 4-16:1) + 1-acylglycerophosphocholine (16:1) | mitochondrial membrane | 2.3.1.23 | C5DJ90_LACTC | -
MLCL (1-16:0, 2-18:1, 4-16:1):PC (1-16:1, 2-18:1) acyltransferase, mitochondrial membrane (reversible) | cardiolipin (1-16:0, 2-18:1, 3-18:1, 4-16:1) + 1-acylglycerophosphocholine (16:1) → monolysocardiolipin (1-16:0, 2-18:1, 4-16:1) + phosphatidylcholine (1-16:1, 2-18:1) | mitochondrial membrane | 2.3.1.23 | C5DJ90_LACTC | -
MLCL (1-16:0, 2-18:1, 4-16:1):PC (1-18:0, 2-18:1) acyltransferase, mitochondrial membrane | monolysocardiolipin (1-16:0, 2-18:1, 4-16:1) + phosphatidylcholine (1-18:0, 2-18:1) → cardiolipin (1-16:0, 2-18:1, 3-18:1, 4-16:1) + 1-acylglycerophosphocholine (18:0) | mitochondrial membrane | 2.3.1.23 | C5DJ90_LACTC | -
MLCL (1-16:0, 2-18:1, 4-16:1):PC (1-18:0, 2-18:1) acyltransferase, mitochondrial membrane (reversible) | cardiolipin (1-16:0, 2-18:1, 3-18:1, 4-16:1) + 1-acylglycerophosphocholine (18:0) → monolysocardiolipin (1-16:0, 2-18:1, 4-16:1) + phosphatidylcholine (1-18:0, 2-18:1) | mitochondrial membrane | 2.3.1.23 | C5DJ90_LACTC | -
MLCL (1-16:0, 2-18:1, 4-16:1):PC (1-18:1, 2-18:1) acyltransferase, mitochondrial membrane | monolysocardiolipin (1-16:0, 2-18:1, 4-16:1) + phosphatidylcholine (1-18:1, 2-18:1) → cardiolipin (1-16:0, 2-18:1, 3-18:1, 4-16:1) + 1-acylglycerophosphocholine (18:1) | mitochondrial membrane | 2.3.1.23 | C5DJ90_LACTC | -
MLCL (1-16:0, 2-18:1, 4-16:1):PC (1-18:1, 2-18:1) acyltransferase, mitochondrial membrane (reversible) | cardiolipin (1-16:0, 2-18:1, 3-18:1, 4-16:1) + 1-acylglycerophosphocholine (18:1) → monolysocardiolipin (1-16:0, 2-18:1, 4-16:1) + phosphatidylcholine (1-18:1, 2-18:1) | mitochondrial membrane | 2.3.1.23 | C5DJ90_LACTC | -
MLCL (1-18:0, 2-16:1, 4-18:1):PC (1-18:1, 2-18:1) acyltransferase, mitochondrial membrane | monolysocardiolipin (1-18:0, 2-16:1, 4-18:1) + phosphatidylcholine (1-18:1, 2-18:1) → 1-acylglycerophosphocholine (18:1) + cardiolipin (1-18:0, 2-16:1, 3-18:1, 4-18:1) | mitochondrial membrane | 2.3.1.23 | C5DJ90_LACTC | -
MLCL (1-18:1, 2-16:1, 4-18:1):PC (1-18:1, 2-18:1) acyltransferase, mitochondrial membrane (reversible) | 1-acylglycerophosphocholine (18:1) + cardiolipin (1-18:1, 2-16:1, 3-18:1, 4-18:1) → monolysocardiolipin (1-18:1, 2-16:1, 4-18:1) + phosphatidylcholine (1-18:1, 2-18:1) | mitochondrial membrane | 2.3.1.23 | C5DJ90_LACTC | -
MLCL (1-18:1, 2-16:1, 4-18:1):PC (1-18:0, 2-18:1) acyltransferase, mitochondrial membrane | monolysocardiolipin (1-18:1, 2-16:1, 4-18:1) + phosphatidylcholine (1-18:0, 2-18:1) → 1-acylglycerophosphocholine (18:0) + cardiolipin (1-18:1, 2-16:1, 3-18:1, 4-18:1) | mitochondrial membrane | 2.3.1.23 | C5DJ90_LACTC | -
MLCL (1-16:0, 2-16:1, 4-18:1):PC (1-18:0, 2-18:1) acyltransferase, mitochondrial membrane (reversible) | 1-acylglycerophosphocholine (18:0) + cardiolipin (1-16:0, 2-16:1, 3-18:1, 4-18:1) → monolysocardiolipin (1-16:0, 2-16:1, 4-18:1) + phosphatidylcholine (1-18:0, 2-18:1) | mitochondrial membrane | 2.3.1.23 | C5DJ90_LACTC | -
MLCL (1-18:0, 2-16:1, 4-18:1):PC (1-18:0, 2-18:1) acyltransferase, mitochondrial membrane | monolysocardiolipin (1-18:0, 2-16:1, 4-18:1) + phosphatidylcholine (1-18:0, 2-18:1) → 1-acylglycerophosphocholine (18:0) + cardiolipin (1-18:0, 2-16:1, 3-18:1, 4-18:1) | mitochondrial membrane | 2.3.1.23 | C5DJ90_LACTC | -
MLCL (1-16:1, 2-16:1, 4-18:1):PC (1-18:0, 2-18:1) acyltransferase, mitochondrial membrane (reversible) | 1-acylglycerophosphocholine (18:0) + cardiolipin (1-16:1, 2-16:1, 3-18:1, 4-18:1) → monolysocardiolipin (1-16:1, 2-16:1, 4-18:1) + phosphatidylcholine (1-18:0, 2-18:1) | mitochondrial membrane | 2.3.1.23 | C5DJ90_LACTC | -
MLCL (1-16:0, 2-18:1, 4-18:1):PC (1-18:0, 2-18:1) acyltransferase, mitochondrial membrane | monolysocardiolipin (1-16:0, 2-18:1, 4-18:1) + phosphatidylcholine (1-18:0, 2-18:1) → 1-acylglycerophosphocholine (18:0) + cardiolipin (1-16:0, 2-18:1, 3-18:1, 4-18:1) | mitochondrial membrane | 2.3.1.23 | C5DJ90_LACTC | -
MLCL (1-18:0, 2-16:1, 4-18:1):PC (1-18:0, 2-18:1) acyltransferase, mitochondrial membrane (reversible) | 1-acylglycerophosphocholine (18:0) + cardiolipin (1-18:0, 2-16:1, 3-18:1, 4-18:1) → monolysocardiolipin (1-18:0, 2-16:1, 4-18:1) + phosphatidylcholine (1-18:0, 2-18:1) | mitochondrial membrane | 2.3.1.23 | C5DJ90_LACTC | -
MLCL (1-16:1, 2-18:1, 4-18:1):PC (1-18:0, 2-18:1) acyltransferase, mitochondrial membrane | monolysocardiolipin (1-16:1, 2-18:1, 4-18:1) + phosphatidylcholine (1-18:0, 2-18:1) → 1-acylglycerophosphocholine (18:0) + cardiolipin (1-16:1, 2-18:1, 3-18:1, 4-18:1) | mitochondrial membrane | 2.3.1.23 | C5DJ90_LACTC | -
MLCL (1-18:1, 2-16:1, 4-18:1):PC (1-18:0, 2-18:1) acyltransferase, mitochondrial membrane (reversible) | 1-acylglycerophosphocholine (18:0) + cardiolipin (1-18:1, 2-16:1, 3-18:1, 4-18:1) → monolysocardiolipin (1-18:1, 2-16:1, 4-18:1) + phosphatidylcholine (1-18:0, 2-18:1) | mitochondrial membrane | 2.3.1.23 | C5DJ90_LACTC | -